EMBL GEMs Virgibacillus alimentarius J18T: Sterol Biosynthesis
Organism: Virgibacillus alimentarius J18T
6 reactions and 3 genes.
The model file names no subsystems; reactions are grouped by the subsystem or pathway that their identifiers have in BiGG, VMH, KEGG or MetaCyc, so a group may be only a fragment of its pathway.

1. Mevalonate kinase  atp, EC 2.7.1.36
   ATP + R Mevalonate → ADP + H+ + R 5 Phosphomevalonate  (cytosol)
   Genes: WP_029269472.1

2. Phosphomevalonate kinase, EC 2.7.4.2
   ATP + R 5 Phosphomevalonate → ADP + R 5 Diphosphomevalonate  (cytosol)
   Genes: WP_029269476.1

3. Diphosphomevalonate decarboxylase, EC 4.1.1.33
   ATP + R 5 Diphosphomevalonate → ADP + CO2 + Isopentenyl diphosphate + Phosphate  (cytosol)
   Genes: WP_029269474.1

4. Mevalonate kinase  ctp, EC 2.7.1.36
   CTP + R Mevalonate → CDP + H+ + R 5 Phosphomevalonate  (cytosol)
   Genes: WP_029269472.1

5. Mevalonate kinase  gtp, EC 2.7.1.36
   GTP + R Mevalonate → GDP + H+ + R 5 Phosphomevalonate  (cytosol)
   Genes: WP_029269472.1

6. Mevalonate kinase  utp, EC 2.7.1.36
   UTP + R Mevalonate → H+ + UDP + R 5 Phosphomevalonate  (cytosol)
   Genes: WP_029269472.1